Lipopolysaccharide biosynthesis in Proteus vulgaris

Class: Bacterial outer membrane biogenesis. Proteins placed by automatic annotation (unreviewed entries).

Member: 3-deoxy-manno-octulosonate-8-phosphatase (EC 3.1.3.45). Genes: kdsC (GTH24_02615, A0A6G6SDR0)
  3-deoxy-alpha-D-manno-2-octulosonate-8-phosphate + H2O = 3-deoxy-alpha-D-manno-oct-2-ulosonate + phosphate [RHEA:11500]
Member: 3-deoxy-8-phosphooctulonate synthase (EC 2.5.1.55). Genes: kdsA (GTH24_10265, A0A6G6SIJ5)
  D-arabinose 5-phosphate + phosphoenolpyruvate + H2O = 3-deoxy-alpha-D-manno-2-octulosonate-8-phosphate + phosphate [RHEA:14053]
Member: UDP-4-amino-4-deoxy-L-arabinose formyltransferase (EC 2.1.2.13); UDP-glucuronic acid oxidase (UDP-4-keto-hexauronic acid decarboxylating) (EC 1.1.1.305). Genes: arnA (GTH24_07975, A0A6G6SLA0)
  UDP-4-amino-4-deoxy-beta-L-arabinose + (6R)-10-formyltetrahydrofolate = UDP-4-deoxy-4-formamido-beta-L-arabinose + (6S)-5,6,7,8-tetrahydrofolate + H(+) [RHEA:24706]
  UDP-alpha-D-glucuronate + NAD(+) = UDP-beta-L-threo-pentopyranos-4-ulose + CO2 + NADH [RHEA:24702]
Member: UDP-4-amino-4-deoxy-L-arabinose aminotransferase (EC 2.6.1.87). Genes: arnB (GTH24_07965, A0A6G6SHB7)
  UDP-4-amino-4-deoxy-beta-L-arabinose + 2-oxoglutarate = UDP-beta-L-threo-pentopyranos-4-ulose + L-glutamate [RHEA:24710]
Member: undecaprenyl-phosphate 4-deoxy-4-formamido-L-arabinose transferase (EC 2.4.2.53). Genes: arnC (GTH24_07970, A0A6G6SGH9)
  UDP-4-deoxy-4-formamido-beta-L-arabinose + di-trans,octa-cis-undecaprenyl phosphate = 4-deoxy-4-formamido-alpha-L-arabinopyranosyl di-trans,octa-cis-undecaprenyl phosphate + UDP [RHEA:27722]
Member: 4-deoxy-4-formamido-L-arabinose-phosphoundecaprenol deformylase (EC 3.5.1.n3). Genes: arnD (GTH24_07980, A0A6G6SJH8)
  4-deoxy-4-formamido-alpha-L-arabinopyranosyl di-trans,octa-cis-undecaprenyl phosphate + H2O = 4-amino-4-deoxy-alpha-L-arabinopyranosyl di-trans,octa-cis-undecaprenyl phosphate + formate [RHEA:27734]
Member: Kdo2-lipid IVA acyltransferase (EC 2.3.1.241). Genes: lpxL (GTH24_06475, A0A6G6SGJ9), lpxL (GTH24_12215, A0A6G6SLF5)
  an alpha-Kdo-(2->4)-alpha-Kdo-(2->6)-lipid IVA + a fatty acyl-[ACP] = an alpha-Kdo-(2->4)-alpha-Kdo-(2->6)-(acyl)-lipid IVA + holo-[ACP] [RHEA:69396]
Member: acyl-Kdo2-lipid IVA acyltransferase (EC 2.3.1.243). Genes: lpxM (GTH24_10095, A0A6G6SHN4)
  an alpha-Kdo-(2->4)-alpha-Kdo-(2->6)-(acyl)-lipid IVA + a fatty acyl-[ACP] = an alpha-Kdo-(2->4)-alpha-Kdo-(2->6)-lipid A + holo-[ACP] [RHEA:69400]
Member: Kdo2-lipid A phosphotransferase (EC 2.7.4.29). Genes: lpxT (GTH24_06905, A0A6G6SFZ7)
  an alpha-Kdo-(2->4)-alpha-Kdo-(2->6)-lipid A + di-trans,octa-cis-undecaprenyl diphosphate = an alpha-D-Kdo-(2->4)-alpha-D-Kdo-(2->6)-lipid A 1-diphosphate + di-trans,octa-cis-undecaprenyl phosphate [RHEA:74291]
Other members. Genes: arnE (GTH24_07990, A0A6G6SH05), arnF (GTH24_07995, A0A6G6SH42)
